Organism: Marilutibacter penaei. Proteins placed by automatic annotation (unreviewed entries).

Sub-pathway: phenylpyruvate from prephenate
Step 1 of 1: prephenate dehydratase (EC 4.2.1.51); chorismate mutase (EC 5.4.99.5). Genes: pheA (H4F99_12015, A0A7W3U5F4)
  prephenate + H(+) = 3-phenylpyruvate + CO2 + H2O [RHEA:21648]
  chorismate = prephenate [RHEA:13897]

Pathway: L-phenylalanine biosynthesis (amino-acid biosynthesis) in Marilutibacter penaei.
